Pathway: Glyoxylate and dicarboxylate metabolism - Rhizobium lusitanum
KEGG pathway rls00630
Organism: Rhizobium lusitanum (Prokaryotes > Bacteria > Alphaproteobacteria > Rhizobium)
Projected from a reference pathway through KEGG orthologs, so not all of it need apply to this organism.
Class: Metabolism > Carbohydrate metabolism

Propanoyl-CoA metabolism, propanoyl-CoA => succinyl-CoA (module M00741, complete in this genome):
1) Propanoyl-CoA => (S)-Methylmalonyl-CoA. ATP + Propanoyl-CoA + HCO3- <=> ADP + Orthophosphate + (S)-Methylmalonyl-CoA (R01859, EC 6.4.1.3). Catalysed by propionyl-CoA carboxylase alpha subunit: HB780_16185; propionyl-CoA carboxylase beta subunit: HB780_16215; acetyl-CoA/propionyl-CoA/long-chain acyl-CoA carboxylase, biotin carboxylase, biotin carboxyl carrier protein: HB780_01575.
2) (S)-Methylmalonyl-CoA => (R)-Methylmalonyl-CoA. (R)-Methylmalonyl-CoA <=> (S)-Methylmalonyl-CoA (R02765, EC 5.1.99.1). Catalysed by methylmalonyl-CoA/ethylmalonyl-CoA epimerase: mce (HB780_32700).
3) (R)-Methylmalonyl-CoA <=> Succinyl-CoA (R00833, EC 5.4.99.2). Catalysed by methylmalonyl-CoA mutase: scpA (HB780_30830), HB780_30835.

Glyoxylate cycle (module M00012, partly present):
1) Acetyl-CoA + Oxaloacetate <=> Citrate. Citrate + CoA <=> Acetyl-CoA + H2O + Oxaloacetate (R00351, EC 2.3.3.1). Catalysed by citrate synthase: gltA (HB780_15330), HB780_15940, HB780_15945.
2) Citrate <=> cis-Aconitate. Citrate <=> cis-Aconitate + H2O (R01325, EC 4.2.1.3). Catalysed by aconitate hydratase: acnA (HB780_24065).
3) cis-Aconitate <=> Isocitrate. Isocitrate <=> cis-Aconitate + H2O (R01900, EC 4.2.1.3). Catalysed by aconitate hydratase: acnA.
4) Isocitrate => Glyoxylate. Isocitrate <=> Succinate + Glyoxylate (R00479, EC 4.1.3.1). Catalysed by isocitrate/methylisocitrate lyase: aceA (HB780_09155).
5) Acetyl-CoA + Glyoxylate => (S)-Malate. Reaction R00472 or R00473 then R10612. No gene is listed for this step.
6) (S)-Malate <=> Oxaloacetate. (S)-Malate + NAD+ <=> Oxaloacetate + NADH + H+ (R00342, EC 1.1.1.37). Catalysed by malate dehydrogenase: mdh (HB780_23815).

Further reactions:
- Acetyl-CoA => Acetoacetyl-CoA. 2 Acetyl-CoA <=> CoA + Acetoacetyl-CoA (R00238, EC 2.3.1.9). Catalysed by acetyl-CoA C-acetyltransferase: HB780_24635, HB780_28755.
- Acetoacetyl-CoA => (R)-3-Hydroxybutanoyl-CoA. (R)-3-Hydroxybutanoyl-CoA + NADP+ <=> Acetoacetyl-CoA + NADPH + H+ (R01977, EC 1.1.1.36). Catalysed by acetoacetyl-CoA reductase: phbB (HB780_25090).
- (2S)-Ethylmalonyl-CoA <=> (2R)-Ethylmalonyl-CoA (R09979, EC 5.1.99.1). Catalysed by methylmalonyl-CoA/ethylmalonyl-CoA epimerase: mce.
- 2-Phosphoglycolate => Glycolate. 2-Phosphoglycolate + H2O <=> Glycolate + Orthophosphate (R01334, EC 3.1.3.18). Catalysed by phosphoglycolate phosphatase: HB780_14460, HB780_16230, gph (HB780_16860), HB780_29775.
- Glycolate + Oxygen <=> Glyoxylate + Hydrogen peroxide (R00475, EC 1.1.3.15). Catalysed by glycolate dehydrogenase FAD-linked subunit: HB780_29555; glycolate dehydrogenase FAD-binding subunit: HB780_29560; glycolate dehydrogenase iron-sulfur subunit: glcF (HB780_29565).
- Hydrogen peroxide => Oxygen. 2 Hydrogen peroxide <=> Oxygen + 2 H2O (R00009, EC 1.11.1.6). Catalysed by catalase: HB780_10170.
- Glycine => L-Serine. 5,10-Methylenetetrahydrofolate + Glycine + H2O <=> Tetrahydrofolate + L-Serine (R00945, EC 2.1.2.1). Catalysed by glycine hydroxymethyltransferase: HB780_32215.
- Hydroxypyruvate => D-Glycerate. D-Glycerate + NAD+ <=> Hydroxypyruvate + NADH + H+ (R01388, EC 1.1.1.26, 1.1.1.81). Catalysed by glyoxylate reductase: HB780_26485; glyoxylate/hydroxypyruvate reductase: HB780_07040, HB780_10610, HB780_26900.
- Hydroxypyruvate => D-Glycerate. D-Glycerate + NADP+ <=> Hydroxypyruvate + NADPH + H+ (R01392, EC 1.1.1.79, 1.1.1.81). Catalysed by glyoxylate/hydroxypyruvate reductase: HB780_07040, HB780_10610, HB780_26900.
- D-Glycerate => 3-Phospho-D-glycerate. ATP + D-Glycerate <=> ADP + 3-Phospho-D-glycerate (R01514, EC 2.7.1.31). Catalysed by D-glycerate 3-kinase: HB780_03065.
- Glycine => Ammonia. Glycine + Tetrahydrofolate + NAD+ <=> 5,10-Methylenetetrahydrofolate + Ammonia + CO2 + NADH + H+ (R01221, EC 1.4.1.27). Catalysed by glycine cleavage system P protein (glycine dehydrogenase): gcvP (HB780_16255); dihydrolipoyl dehydrogenase: lpdA (HB780_15385), HB780_23760; glycine cleavage system T protein (aminomethyltransferase): gcvT (HB780_16245); glycine cleavage system H protein: gcvH (HB780_16250).
- Formate <=> CO2. Formate + NAD+ <=> H+ + CO2 + NADH (R00519, EC 1.17.1.9). Catalysed by formate dehydrogenase major subunit: fdhF (HB780_23600); formate dehydrogenase iron-sulfur subunit: HB780_23605; formate dehydrogenase subunit delta: HB780_23590; formate dehydrogenase subunit gamma: HB780_23610.
- Glycolate <=> Glyoxylate. Glycolate + NADP+ <=> Glyoxylate + NADPH + H+ (R00465, EC 1.1.1.79). Catalysed by glyoxylate/hydroxypyruvate reductase: HB780_07040, HB780_10610, HB780_26900.
- Glycolate => Glyoxylate. Glycolate + Acceptor <=> Glyoxylate + Reduced acceptor (R00476, EC 1.1.99.14). Catalysed by glycolate dehydrogenase FAD-linked subunit: HB780_29555; glycolate dehydrogenase FAD-binding subunit: HB780_29560; glycolate dehydrogenase iron-sulfur subunit: glcF.
- Glycolate <=> Glyoxylate. Glycolate + NAD+ <=> Glyoxylate + NADH + H+ (R00717, EC 1.1.1.26). Catalysed by glyoxylate reductase: HB780_26485.
- L-Glutamate => L-Glutamine. ATP + L-Glutamate + Ammonia <=> ADP + Orthophosphate + L-Glutamine (R00253, EC 6.3.1.2). Catalysed by glutamine synthetase: glnT (HB780_09410), glnA (HB780_15685), HB780_18210, HB780_28695, HB780_29245, HB780_31380.
- Hydroxypyruvate <=> 2-Hydroxy-3-oxopropanoate (R01394, EC 5.3.1.22). Catalysed by hydroxypyruvate isomerase: HB780_13445, HB780_26205.
- D-Glycerate <=> 2-Hydroxy-3-oxopropanoate. D-Glycerate + NAD+ <=> 2-Hydroxy-3-oxopropanoate + NADH + H+ (R01745, EC 1.1.1.60). Catalysed by 2-hydroxy-3-oxopropionate reductase: HB780_20580.
- D-Glycerate <=> 2-Hydroxy-3-oxopropanoate. D-Glycerate + NADP+ <=> 2-Hydroxy-3-oxopropanoate + NADPH + H+ (R01747, EC 1.1.1.60). Catalysed by 2-hydroxy-3-oxopropionate reductase: HB780_20580.
- D-Glycerate => 2-Phospho-D-glycerate. D-Glycerate + ATP <=> 2-Phospho-D-glycerate + ADP (R08572, EC 2.7.1.165). Catalysed by glycerate 2-kinase: HB780_03835, HB780_20670.
- Acetate => Acetyl-CoA. ATP + Acetate + CoA <=> AMP + Diphosphate + Acetyl-CoA (R00235, EC 6.2.1.1). Catalysed by acetyl-CoA synthetase: HB780_23160, acs (HB780_25755).
- 4-Hydroxy-2-oxoglutarate <=> Pyruvate + Glyoxylate (R00470, EC 4.1.3.42). Catalysed by 2-dehydro-3-deoxyphosphogluconate aldolase / (4S)-4-hydroxy-2-oxoglutarate aldolase: HB780_22100.
- N-Formylderivatives => Formate. 10-Formyltetrahydrofolate + H2O <=> Formate + Tetrahydrofolate (R00944, EC 3.5.1.10). Catalysed by formyltetrahydrofolate deformylase: purU (HB780_00460), purU (HB780_08430), purU (HB780_09405), purU (HB780_27190).
- meso-Tartaric acid <=> 2-Hydroxy-3-oxosuccinate. meso-Tartaric acid + NAD+ <=> 2-Hydroxy-3-oxosuccinate + NADH + H+ (R02545, EC 1.1.1.93). Catalysed by tartrate dehydrogenase/decarboxylase / D-malate dehydrogenase: HB780_03840, HB780_07025.
- (R,R)-Tartaric acid <=> 2-Hydroxy-3-oxosuccinate. (R,R)-Tartaric acid + NAD+ <=> 2-Hydroxy-3-oxosuccinate + NADH + H+ (R06180, EC 1.1.1.93). Catalysed by tartrate dehydrogenase/decarboxylase / D-malate dehydrogenase: HB780_03840, HB780_07025.

Modules complete in this genome:
- Propanoyl-CoA metabolism, propanoyl-CoA => succinyl-CoA (M00741)
- Glycine cleavage system (M00621)
